Organism: Lichenibacterium ramalinae. Proteins placed by automatic annotation (unreviewed entries).

Member: aldose 1-epimerase (EC 5.1.3.3). Genes: D3272_06050 (A0A4Q2RHT0)
  alpha-D-glucose = beta-D-glucose [RHEA:10264]

Pathway: hexose metabolism (carbohydrate metabolism) in Lichenibacterium ramalinae.
